L-lysine degradation via saccharopine pathway in Methylobacter tundripaludum SV96

Class: Amino-acid degradation. Proteins placed by automatic annotation (unreviewed entries).

Sub-pathway: glutaryl-CoA from L-lysine
Step 6 of 6: dihydrolipoyllysine-residue succinyltransferase (EC 2.3.1.61). Genes: Mettu_1003 (G3IRZ0)
  N(6)-[(R)-dihydrolipoyl]-L-lysyl-[protein] + succinyl-CoA = N(6)-[(R)-S(8)-succinyldihydrolipoyl]-L-lysyl-[protein] + CoA [RHEA:15213]
